MapMan bin: Protein modification > phosphorylation > TKL protein kinase superfamily > receptor-like protein kinase (RLCK-Os)
Species: Dioscorea dumetorum
Database: MapMan bin assignment (PLAZA 5.0)
Identifier: 18.4.1.45
Parent bin: Protein modification > phosphorylation > TKL protein kinase superfamily

Genes assigned to this bin (3):
- DDU253G0014
- DDU253G0018
- DDU506G0292
